Organism: Streptococcus salivarius K12. Proteins placed by automatic annotation (unreviewed entries).

Sub-pathway: CoA from (R)-pantothenate
Step 1 of 5: pantothenate kinase (EC 2.7.1.33). Genes: coaA (RSSL_01200, J7TIK1)
  (R)-pantothenate + ATP = (R)-4'-phosphopantothenate + ADP + H(+) [RHEA:16373]
Step 4 of 5: pantetheine-phosphate adenylyltransferase (EC 2.7.7.3). Genes: coaD (RSSL_00697, J7T4X4)
  (R)-4'-phosphopantetheine + ATP + H(+) = 3'-dephospho-CoA + diphosphate [RHEA:19801]
Step 5 of 5: dephospho-CoA kinase (EC 2.7.1.24). Genes: coaE (RSSL_01580, J7SIF3)
  3'-dephospho-CoA + ATP = ADP + CoA + H(+) [RHEA:18245]

Pathway: coenzyme A biosynthesis (cofactor biosynthesis) in Streptococcus salivarius K12.
